Pathway: Teichoic acid biosynthesis - Brevibacillus composti
KEGG pathway bcop00552
Organism: Brevibacillus composti (Prokaryotes > Bacteria > Bacilli > Brevibacillus)
The steps and any description are KEGG's general ones. This genome's genes are matched to them by orthology.
Class: Metabolism > Glycan biosynthesis and metabolism

Teichoic acids (TAs) are a class of cell surface glycopolymers found in the cell wall of Gram-positive bacteria. They are anionic polymers consisting of glycerol phosphate (GroP) or ribitol phosphate (RboP) repeat units linked by phosphodiester bonds. There are two types of teichoic acids: wall teichoic acid (WTA), which is attached to peptidoglycan by a disaccharide linkage unit, and lipoteichoic acid (LTA), which is attached to the plasma membrane by the Glc-DAG anchor. The repat units of both WTA and LTA may further be modified by glycosyl residues and/or D-alanine esters, generating structural variations.

Reactions:
di-trans,poly-cis-Undecaprenyl diphosphate => di-trans,poly-cis-Undecaprenyl phosphate. di-trans,poly-cis-Undecaprenyl diphosphate + H2O <=> di-trans,poly-cis-Undecaprenyl phosphate + Orthophosphate (R05627, EC 3.6.1.27). Catalysed by undecaprenyl-diphosphatase: JD108_18715, JD108_21540; undecaprenyl-diphosphatase: JD108_18540.
UDP-N-acetyl-D-glucosamine + di-trans,poly-cis-Undecaprenyl phosphate => N-Acetyl-alpha-D-glucosaminyl-diphospho-ditrans,octacis-undecaprenol. UDP-N-acetyl-D-glucosamine + di-trans,poly-cis-Undecaprenyl phosphate <=> N-Acetyl-alpha-D-glucosaminyl-diphospho-ditrans,octacis-undecaprenol + UMP (R12859, EC 2.7.8.33). Catalysed by UDP-GlcNAc:undecaprenyl-phosphate/decaprenyl-phosphate GlcNAc-1-phosphate transferase: JD108_20555.
N-Acetyl-alpha-D-glucosaminyl-diphospho-ditrans,octacis-undecaprenol + UDP-N-acetyl-D-mannosamine => N-Acetyl-beta-D-mannosaminyl-(1->4)-N-acetyl-alpha-D-glucosaminyl-diphospho-ditrans,octacis-undecaprenol. UDP-N-acetyl-D-mannosamine + N-Acetyl-alpha-D-glucosaminyl-diphospho-ditrans,octacis-undecaprenol <=> N-Acetyl-beta-D-mannosaminyl-(1->4)-N-acetyl-alpha-D-glucosaminyl-diphospho-ditrans,octacis-undecaprenol + UDP (R06129, EC 2.4.1.187). Catalysed by N-acetylglucosaminyldiphosphoundecaprenol N-acetyl-beta-D-mannosaminyltransferase: JD108_20560.
UDP-D-glucose + 1,2-Diacyl-sn-glycerol => beta-Glc-DAG. UDP-D-glucose + 1,2-Diacyl-sn-glycerol <=> UDP + beta-Glc-DAG (R12898, EC 2.4.1.315). Catalysed by processive 1,2-diacylglycerol beta-glucosyltransferase: JD108_01150, JD108_06915.
UDP-D-glucose + beta-Glc-DAG => Glc2-DAG. UDP-D-glucose + beta-Glc-DAG <=> UDP + Glc2-DAG (R12899, EC 2.4.1.315). Catalysed by processive 1,2-diacylglycerol beta-glucosyltransferase: JD108_01150, JD108_06915.

Other genes on the map:
JD108_16060: LCP family protein [K01005; EC 2.7.8.-]
JD108_02370: LCP family protein [K01005; EC 2.7.8.-]
JD108_05370: LCP family protein [K01005; EC 2.7.8.-]
JD108_07095: LCP family protein [K01005; EC 2.7.8.-]
JD108_08675: LCP family protein [K01005; EC 2.7.8.-]
